Mild drought

Organism: Arachis ipaensis
Source: Plant Reactome R-AIP-9928970

Inferred computationally, by protein orthology, from the curated rice pathway; names of forms and residue numbers follow that pathway's proteins.

Parent pathway: Flowering under drought stress
Contains the pathways:
- Drought escape (DE) via ABA-dependent pathway
- Drought escape (DE) via ABA-independent pathway

Genes (sub-pathways included) (22): Araip.0L5SE, Araip.35AW1, Araip.72X39, Araip.78TK8, Araip.7Y47H, Araip.8R33D, Araip.ARS4V, Araip.BH6DK, Araip.E4G9U, Araip.HD5TK, Araip.ID7EL, Araip.JYL2X, Araip.M1IPR, Araip.PC28F, Araip.PEC40, Araip.T1SIZ, Araip.U9HL1, Araip.VEP8T, Araip.VYF9M, Araip.WW4C8, Araip.WWI38, Araip.YA5YU